Mannose type O-glycan biosynthesis - Puccinia triticina (wheat leaf rust)
KEGG pathway ptrc00515
Organism: Puccinia triticina (wheat leaf rust) (Eukaryotes > Fungi > Basidiomycetes > Pucciniomycetes)
Derived from the reference map by orthology, which does not show that the pathway is active here.
Class: Metabolism > Glycan biosynthesis and metabolism

## Reactions
- Dolichyl phosphate D-mannose + [Protein]-L-serine => (Man)1 (Ser/Thr)1. Dolichyl phosphate D-mannose + [Protein]-L-serine <=> Dolichyl phosphate + G13027 (R07620, EC 2.4.1.109). Catalysed by dolichyl-phosphate-mannose-protein mannosyltransferase: PtA15_2A29, PtA15_5A109, PtA15_6A642.
